Regulon: Thecc1EG000669 targets
Species: Theobroma cacao
Database: PlantRegMap
Method: promoter scan with the factor's binding motif, no further support

Genes with the motif in their promoter (1198):
Thecc1EG000924 Thecc1EG004718 Thecc1EG031490 Thecc1EG007290 Thecc1EG034992 Thecc1EG006937 Thecc1EG046852 Thecc1EG015351 Thecc1EG002925 Thecc1EG037478 Thecc1EG005890 Thecc1EG044473 Thecc1EG021974 Thecc1EG022376 Thecc1EG027550 Thecc1EG042403 Thecc1EG011679 Thecc1EG010937 Thecc1EG022197 Thecc1EG015445 Thecc1EG006538 Thecc1EG036381 Thecc1EG004923 Thecc1EG005481 Thecc1EG027156
Thecc1EG035317 Thecc1EG001020 Thecc1EG006768 Thecc1EG011833 Thecc1EG029400 Thecc1EG021978 Thecc1EG042327 Thecc1EG030521 Thecc1EG008072 Thecc1EG042467 Thecc1EG025471 Thecc1EG036040 Thecc1EG017336 Thecc1EG021516 Thecc1EG006790 Thecc1EG037697 Thecc1EG042212 Thecc1EG025176 Thecc1EG004951 Thecc1EG038143 Thecc1EG004827 Thecc1EG031514 Thecc1EG035313 Thecc1EG042925 Thecc1EG030020
Thecc1EG046238 Thecc1EG042322 Thecc1EG011142 Thecc1EG024825 Thecc1EG037339 Thecc1EG038835 Thecc1EG018116 Thecc1EG029556 Thecc1EG033316 Thecc1EG010069 Thecc1EG005929 Thecc1EG036285 Thecc1EG004643 Thecc1EG005350 Thecc1EG004783 Thecc1EG014800 Thecc1EG046311 Thecc1EG034284 Thecc1EG023903 Thecc1EG020568 Thecc1EG028359 Thecc1EG006244 Thecc1EG017422 Thecc1EG022673 Thecc1EG017089
Thecc1EG037237 Thecc1EG004683 Thecc1EG004256 Thecc1EG021497 Thecc1EG041855 Thecc1EG021717 Thecc1EG016247 Thecc1EG038912 Thecc1EG037326 Thecc1EG038033 Thecc1EG011907 Thecc1EG011288 Thecc1EG021693 Thecc1EG033176 Thecc1EG029112 Thecc1EG034911 Thecc1EG021212 Thecc1EG006250 Thecc1EG011585 Thecc1EG037414 Thecc1EG038120 Thecc1EG004646 Thecc1EG001287 Thecc1EG042228 Thecc1EG016778
Thecc1EG014921 Thecc1EG020695 Thecc1EG035132 Thecc1EG045071 Thecc1EG022359 Thecc1EG016121 Thecc1EG020630 Thecc1EG007408 Thecc1EG016486 Thecc1EG002568 Thecc1EG019219 Thecc1EG007593 Thecc1EG016154 Thecc1EG040725 Thecc1EG012167 Thecc1EG032282 Thecc1EG005262 Thecc1EG012743 Thecc1EG014156 Thecc1EG000358 Thecc1EG033752 Thecc1EG045319 Thecc1EG034835 Thecc1EG044781 Thecc1EG024457
Thecc1EG039616 Thecc1EG034494 Thecc1EG034064 Thecc1EG011835 Thecc1EG041223 Thecc1EG021167 Thecc1EG019255 Thecc1EG004539 Thecc1EG046338 Thecc1EG000503 Thecc1EG038434 Thecc1EG010087 Thecc1EG018126 Thecc1EG016558 Thecc1EG035067 Thecc1EG011859 Thecc1EG033896 Thecc1EG041573 Thecc1EG040402 Thecc1EG006186 Thecc1EG035524 Thecc1EG034124 Thecc1EG000342 Thecc1EG014977 Thecc1EG046137
Thecc1EG030377 Thecc1EG006835 Thecc1EG001742 Thecc1EG002060 Thecc1EG046738 Thecc1EG015674 Thecc1EG015450 Thecc1EG041201 Thecc1EG034917 Thecc1EG034050 Thecc1EG043606 Thecc1EG032976 Thecc1EG003342 Thecc1EG016483 Thecc1EG020627 Thecc1EG030056 Thecc1EG037876 Thecc1EG036196 Thecc1EG038398 Thecc1EG037390 Thecc1EG020584 Thecc1EG027014 Thecc1EG032188 Thecc1EG028766 Thecc1EG021239
Thecc1EG042352 Thecc1EG006020 Thecc1EG005962 Thecc1EG002398 Thecc1EG042755 Thecc1EG034589 Thecc1EG026642 Thecc1EG045023 Thecc1EG026662 Thecc1EG006897 Thecc1EG007159 Thecc1EG034431 Thecc1EG034547 Thecc1EG018487 Thecc1EG005083 Thecc1EG007050 Thecc1EG022016 Thecc1EG036978 Thecc1EG005169 Thecc1EG020281 Thecc1EG024415 Thecc1EG014817 Thecc1EG034028 Thecc1EG015531 Thecc1EG022601
Thecc1EG030001 Thecc1EG005994 Thecc1EG005577 Thecc1EG008835 Thecc1EG032472 Thecc1EG038188 Thecc1EG021593 Thecc1EG022083 Thecc1EG042459 Thecc1EG019492 Thecc1EG004452 Thecc1EG036667 Thecc1EG025400 Thecc1EG033043 Thecc1EG001870 Thecc1EG043126 Thecc1EG022438 Thecc1EG030685 Thecc1EG034859 Thecc1EG013691 Thecc1EG014962 Thecc1EG019109 Thecc1EG006397 Thecc1EG042045 Thecc1EG013966
Thecc1EG030289 Thecc1EG042997 Thecc1EG006185 Thecc1EG037054 Thecc1EG008343 Thecc1EG038448 Thecc1EG011459 Thecc1EG026905 Thecc1EG010986 Thecc1EG015239 Thecc1EG038006 Thecc1EG041457 Thecc1EG046686 Thecc1EG020273 Thecc1EG006767 Thecc1EG000137 Thecc1EG022253 Thecc1EG026665 Thecc1EG000785 Thecc1EG040200 Thecc1EG011256 Thecc1EG015529 Thecc1EG003153 Thecc1EG035630 Thecc1EG004959
Thecc1EG010230 Thecc1EG029900 Thecc1EG042065 Thecc1EG028039 Thecc1EG002829 Thecc1EG005798 Thecc1EG005686 Thecc1EG007399 Thecc1EG003927 Thecc1EG034126 Thecc1EG046272 Thecc1EG022044 Thecc1EG019767 Thecc1EG037048 Thecc1EG005408 Thecc1EG034721 Thecc1EG012266 Thecc1EG021929 Thecc1EG008138 Thecc1EG000808 Thecc1EG041848 Thecc1EG029958 Thecc1EG015479 Thecc1EG016574 Thecc1EG034027
Thecc1EG029241 Thecc1EG021970 Thecc1EG000189 Thecc1EG042071 Thecc1EG002289 Thecc1EG022977 Thecc1EG038994 Thecc1EG043130 Thecc1EG017687 Thecc1EG021592 Thecc1EG041385 Thecc1EG043124 Thecc1EG036754 Thecc1EG029506 Thecc1EG033929 Thecc1EG014094 Thecc1EG015545 Thecc1EG042203 Thecc1EG022902 Thecc1EG001713 Thecc1EG022189 Thecc1EG000955 Thecc1EG027518 Thecc1EG016741 Thecc1EG016073
Thecc1EG036595 Thecc1EG037978 Thecc1EG037442 Thecc1EG006243 Thecc1EG034636 Thecc1EG029309 Thecc1EG017269 Thecc1EG046676 Thecc1EG014017 Thecc1EG029544 Thecc1EG017410 Thecc1EG026009 Thecc1EG037472 Thecc1EG016105 Thecc1EG011420 Thecc1EG041284 Thecc1EG005717 Thecc1EG029901 Thecc1EG002904 Thecc1EG018188 Thecc1EG032573 Thecc1EG034939 Thecc1EG020631 Thecc1EG011053 Thecc1EG021296
Thecc1EG019721 Thecc1EG040834 Thecc1EG019881 Thecc1EG002532 Thecc1EG008105 Thecc1EG034484 Thecc1EG001900 Thecc1EG016228 Thecc1EG034142 Thecc1EG001044 Thecc1EG028581 Thecc1EG031132 Thecc1EG028860 Thecc1EG007096 Thecc1EG010501 Thecc1EG033974 Thecc1EG002587 Thecc1EG032677 Thecc1EG033879 Thecc1EG004660 Thecc1EG004842 Thecc1EG006126 Thecc1EG015235 Thecc1EG034579 Thecc1EG000669
Thecc1EG004685 Thecc1EG011548 Thecc1EG016710 Thecc1EG037435 Thecc1EG006941 Thecc1EG020280 Thecc1EG046888 Thecc1EG000470 Thecc1EG000671 Thecc1EG015965 Thecc1EG006133 Thecc1EG024694 Thecc1EG008736 Thecc1EG000021 Thecc1EG008487 Thecc1EG024639 Thecc1EG001667 Thecc1EG038305 Thecc1EG000679 Thecc1EG020465 Thecc1EG044644 Thecc1EG041762 Thecc1EG005895 Thecc1EG017423 Thecc1EG008067
Thecc1EG029055 Thecc1EG030057 Thecc1EG004385 Thecc1EG024360 Thecc1EG029816 Thecc1EG043184 Thecc1EG030155 Thecc1EG034886 Thecc1EG044276 Thecc1EG010257 Thecc1EG005653 Thecc1EG019218 Thecc1EG031512 Thecc1EG007138 Thecc1EG005843 Thecc1EG000207 Thecc1EG011178 Thecc1EG010305 Thecc1EG011974 Thecc1EG022302 Thecc1EG020983 Thecc1EG025391 Thecc1EG017052 Thecc1EG018711 Thecc1EG000159
Thecc1EG019327 Thecc1EG034696 Thecc1EG008644 Thecc1EG042139 Thecc1EG019796 Thecc1EG016559 Thecc1EG024844 Thecc1EG014919 Thecc1EG007872 Thecc1EG016227 Thecc1EG001173 Thecc1EG021684 Thecc1EG021153 Thecc1EG015987 Thecc1EG046896 Thecc1EG038997 Thecc1EG011639 Thecc1EG008732 Thecc1EG045288 Thecc1EG038936 Thecc1EG005726 Thecc1EG022238 Thecc1EG037287 Thecc1EG019999 Thecc1EG027281
Thecc1EG029939 Thecc1EG012063 Thecc1EG018712 Thecc1EG011552 Thecc1EG006424 Thecc1EG041471 Thecc1EG034853 Thecc1EG015804 Thecc1EG029501 Thecc1EG020243 Thecc1EG000857 Thecc1EG000812 Thecc1EG035363 Thecc1EG007763 Thecc1EG017273 Thecc1EG005992 Thecc1EG015964 Thecc1EG025174 Thecc1EG036813 Thecc1EG017359 Thecc1EG036224 Thecc1EG031480 Thecc1EG042446 Thecc1EG032999 Thecc1EG037711
Thecc1EG022926 Thecc1EG016763 Thecc1EG006523 Thecc1EG029398 Thecc1EG002738 Thecc1EG011916 Thecc1EG004896 Thecc1EG042330 Thecc1EG021944 Thecc1EG008103 Thecc1EG037652 Thecc1EG045431 Thecc1EG005853 Thecc1EG030321 Thecc1EG034629 Thecc1EG014402 Thecc1EG034357 Thecc1EG045116 Thecc1EG004384 Thecc1EG041404 Thecc1EG022066 Thecc1EG006685 Thecc1EG016005 Thecc1EG000133 Thecc1EG036493
Thecc1EG030893 Thecc1EG013936 Thecc1EG042775 Thecc1EG014935 Thecc1EG003028 Thecc1EG021492 Thecc1EG004649 Thecc1EG037198 Thecc1EG007909 Thecc1EG004753 Thecc1EG030290 Thecc1EG015384 Thecc1EG001694 Thecc1EG024811 Thecc1EG029977 Thecc1EG032576 Thecc1EG015563 Thecc1EG025277 Thecc1EG005028 Thecc1EG021585 Thecc1EG010781 Thecc1EG015610 Thecc1EG010231 Thecc1EG006237 Thecc1EG021213
Thecc1EG026904 Thecc1EG036579 Thecc1EG037018 Thecc1EG036313 Thecc1EG007022 Thecc1EG005245 Thecc1EG016604 Thecc1EG042278 Thecc1EG043206 Thecc1EG028971 Thecc1EG042353 Thecc1EG004782 Thecc1EG017276 Thecc1EG011704 Thecc1EG012580 Thecc1EG021910 Thecc1EG005056 Thecc1EG006743 Thecc1EG042453 Thecc1EG024922 Thecc1EG014719 Thecc1EG007723 Thecc1EG025717 Thecc1EG006174 Thecc1EG024626
Thecc1EG017368 Thecc1EG034785 Thecc1EG026621 Thecc1EG005564 Thecc1EG016236 Thecc1EG000826 Thecc1EG032439 Thecc1EG005560 Thecc1EG021794 Thecc1EG035489 Thecc1EG019673 Thecc1EG042388 Thecc1EG026595 Thecc1EG020874 Thecc1EG016466 Thecc1EG031344 Thecc1EG035120 Thecc1EG019538 Thecc1EG016319 Thecc1EG008432 Thecc1EG019547 Thecc1EG029566 Thecc1EG012028 Thecc1EG016648 Thecc1EG006206
Thecc1EG002627 Thecc1EG031604 Thecc1EG024253 Thecc1EG037282 Thecc1EG015712 Thecc1EG025181 Thecc1EG029119 Thecc1EG040734 Thecc1EG034722 Thecc1EG002589 Thecc1EG029084 Thecc1EG030969 Thecc1EG011280 Thecc1EG038930 Thecc1EG002959 Thecc1EG018972 Thecc1EG034356 Thecc1EG036784 Thecc1EG031483 Thecc1EG042648 Thecc1EG021412 Thecc1EG030160 Thecc1EG022636 Thecc1EG021129 Thecc1EG046943
Thecc1EG034334 Thecc1EG000194 Thecc1EG024474 Thecc1EG029906 Thecc1EG007187 Thecc1EG043268 Thecc1EG030166 Thecc1EG000175 Thecc1EG044503 Thecc1EG034004 Thecc1EG030889 Thecc1EG045358 Thecc1EG016918 Thecc1EG037523 Thecc1EG012044 Thecc1EG034448 Thecc1EG020797 Thecc1EG037849 Thecc1EG027350 Thecc1EG009743 Thecc1EG010553 Thecc1EG033951 Thecc1EG014766 Thecc1EG030936 Thecc1EG040238
Thecc1EG008766 Thecc1EG046274 Thecc1EG031368 Thecc1EG014213 Thecc1EG034351 Thecc1EG004032 Thecc1EG037730 Thecc1EG029850 Thecc1EG015873 Thecc1EG020580 Thecc1EG010809 Thecc1EG007245 Thecc1EG015782 Thecc1EG010263 Thecc1EG041751 Thecc1EG024781 Thecc1EG042687 Thecc1EG046708 Thecc1EG007626 Thecc1EG046946 Thecc1EG020282 Thecc1EG007058 Thecc1EG027308 Thecc1EG030158 Thecc1EG020965
Thecc1EG030761 Thecc1EG044376 Thecc1EG034591 Thecc1EG045637 Thecc1EG034726 Thecc1EG007667 Thecc1EG000172 Thecc1EG034107 Thecc1EG027560 Thecc1EG006832 Thecc1EG020362 Thecc1EG020368 Thecc1EG031319 Thecc1EG011594 Thecc1EG027509 Thecc1EG019001 Thecc1EG020231 Thecc1EG032408 Thecc1EG030231 Thecc1EG029688 Thecc1EG030689 Thecc1EG020134 Thecc1EG010749 Thecc1EG015523 Thecc1EG008392
Thecc1EG009619 Thecc1EG006451 Thecc1EG007616 Thecc1EG046230 Thecc1EG003999 Thecc1EG015240 Thecc1EG011904 Thecc1EG038736 Thecc1EG019997 Thecc1EG009772 Thecc1EG016326 Thecc1EG020410 Thecc1EG024932 Thecc1EG035319 Thecc1EG045324 Thecc1EG019660 Thecc1EG034046 Thecc1EG011629 Thecc1EG024819 Thecc1EG022546 Thecc1EG041786 Thecc1EG016517 Thecc1EG030423 Thecc1EG022449 Thecc1EG030250
Thecc1EG000612 Thecc1EG011363 Thecc1EG024020 Thecc1EG033178 Thecc1EG000014 Thecc1EG022515 Thecc1EG031941 Thecc1EG006888 Thecc1EG042768 Thecc1EG019488 Thecc1EG016185 Thecc1EG001182 Thecc1EG031361 Thecc1EG002071 Thecc1EG024343 Thecc1EG013198 Thecc1EG004170 Thecc1EG036552 Thecc1EG006940 Thecc1EG020723 Thecc1EG021444 Thecc1EG019874 Thecc1EG020685 Thecc1EG037369 Thecc1EG004357
Thecc1EG032409 Thecc1EG014735 Thecc1EG032331 Thecc1EG021486 Thecc1EG044377 Thecc1EG041894 Thecc1EG011834 Thecc1EG015472 Thecc1EG005588 Thecc1EG011017 Thecc1EG021936 Thecc1EG015196 Thecc1EG030855 Thecc1EG031734 Thecc1EG004309 Thecc1EG006652 Thecc1EG036490 Thecc1EG000147 Thecc1EG038091 Thecc1EG037353 Thecc1EG024783 Thecc1EG005914 Thecc1EG000418 Thecc1EG016633 Thecc1EG028353
Thecc1EG010298 Thecc1EG042443 Thecc1EG021376 Thecc1EG026459 Thecc1EG034076 Thecc1EG037327 Thecc1EG037816 Thecc1EG038919 Thecc1EG000124 Thecc1EG029739 Thecc1EG041603 Thecc1EG004983 Thecc1EG046431 Thecc1EG005913 Thecc1EG030312 Thecc1EG028038 Thecc1EG002410 Thecc1EG045247 Thecc1EG006548 Thecc1EG041078 Thecc1EG025938 Thecc1EG012274 Thecc1EG011378 Thecc1EG042413 Thecc1EG004441
Thecc1EG019300 Thecc1EG041346 Thecc1EG029742 Thecc1EG041791 Thecc1EG015315 Thecc1EG016770 Thecc1EG005936 Thecc1EG041749 Thecc1EG005405 Thecc1EG022242 Thecc1EG015323 Thecc1EG014996 Thecc1EG014799 Thecc1EG004047 Thecc1EG024868 Thecc1EG000462 Thecc1EG004200 Thecc1EG025457 Thecc1EG015152 Thecc1EG006549 Thecc1EG029020 Thecc1EG030232 Thecc1EG031798 Thecc1EG035068 Thecc1EG001534
Thecc1EG006125 Thecc1EG027102 Thecc1EG028061 Thecc1EG004950 Thecc1EG036761 Thecc1EG011720 Thecc1EG044689 Thecc1EG029909 Thecc1EG020740 Thecc1EG044148 Thecc1EG045018 Thecc1EG045560 Thecc1EG035184 Thecc1EG015810 Thecc1EG021105 Thecc1EG016525 Thecc1EG042573 Thecc1EG046709 Thecc1EG014595 Thecc1EG041005 Thecc1EG031092 Thecc1EG004966 Thecc1EG029214 Thecc1EG000022 Thecc1EG037259
Thecc1EG029658 Thecc1EG006931 Thecc1EG000746 Thecc1EG030629 Thecc1EG042535 Thecc1EG027212 Thecc1EG002020 Thecc1EG011475 Thecc1EG008275 Thecc1EG001022 Thecc1EG042181 Thecc1EG016270 Thecc1EG046279 Thecc1EG016652 Thecc1EG036974 Thecc1EG015946 Thecc1EG020064 Thecc1EG046872 Thecc1EG037976 Thecc1EG044598 Thecc1EG034858 Thecc1EG030756 Thecc1EG004945 Thecc1EG036785 Thecc1EG020354
Thecc1EG037341 Thecc1EG045592 Thecc1EG022556 Thecc1EG011901 Thecc1EG012163 Thecc1EG020507 Thecc1EG005565 Thecc1EG042782 Thecc1EG024632 Thecc1EG044764 Thecc1EG022635 Thecc1EG006581 Thecc1EG024852 Thecc1EG041042 Thecc1EG030208 Thecc1EG040980 Thecc1EG010473 Thecc1EG036932 Thecc1EG035450 Thecc1EG005969 Thecc1EG040745 Thecc1EG011714 Thecc1EG002671 Thecc1EG034514 Thecc1EG031068
Thecc1EG006734 Thecc1EG030826 Thecc1EG038324 Thecc1EG029261 Thecc1EG037006 Thecc1EG012162 Thecc1EG011426 Thecc1EG026265 Thecc1EG007486 Thecc1EG006805 Thecc1EG031651 Thecc1EG027924 Thecc1EG012425 Thecc1EG000287 Thecc1EG002551 Thecc1EG007410 Thecc1EG018448 Thecc1EG026672 Thecc1EG042210 Thecc1EG007906 Thecc1EG014872 Thecc1EG015399 Thecc1EG008216 Thecc1EG026903 Thecc1EG006600
Thecc1EG034563 Thecc1EG045203 Thecc1EG030078 Thecc1EG015468 Thecc1EG029871 Thecc1EG008260 Thecc1EG029496 Thecc1EG038282 Thecc1EG043217 Thecc1EG015723 Thecc1EG039309 Thecc1EG006529 Thecc1EG003151 Thecc1EG021624 Thecc1EG021555 Thecc1EG008274 Thecc1EG009053 Thecc1EG016954 Thecc1EG005170 Thecc1EG030525 Thecc1EG006198 Thecc1EG036105 Thecc1EG006446 Thecc1EG004556 Thecc1EG005269
Thecc1EG008073 Thecc1EG012567 Thecc1EG025390 Thecc1EG042875 Thecc1EG016102 Thecc1EG034208 Thecc1EG024252 Thecc1EG029347 Thecc1EG007421 Thecc1EG037007 Thecc1EG029633 Thecc1EG004325 Thecc1EG041048 Thecc1EG042646 Thecc1EG041814 Thecc1EG037922 Thecc1EG026352 Thecc1EG017121 Thecc1EG039966 Thecc1EG026469 Thecc1EG034445 Thecc1EG007766 Thecc1EG020108 Thecc1EG034829 Thecc1EG041642
Thecc1EG015949 Thecc1EG019388 Thecc1EG032463 Thecc1EG034590 Thecc1EG037120 Thecc1EG000343 Thecc1EG019645 Thecc1EG016195 Thecc1EG034044 Thecc1EG037712 Thecc1EG011966 Thecc1EG032104 Thecc1EG037362 Thecc1EG025200 Thecc1EG010661 Thecc1EG010551 Thecc1EG020014 Thecc1EG000672 Thecc1EG027204 Thecc1EG038107 Thecc1EG000755 Thecc1EG022052 Thecc1EG027000 Thecc1EG005300 Thecc1EG032005
Thecc1EG037447 Thecc1EG026881 Thecc1EG020308 Thecc1EG020436 Thecc1EG025031 Thecc1EG004725 Thecc1EG016744 Thecc1EG028832 Thecc1EG026343 Thecc1EG009465 Thecc1EG024810 Thecc1EG019703 Thecc1EG007810 Thecc1EG002666 Thecc1EG007158 Thecc1EG016406 Thecc1EG022050 Thecc1EG021520 Thecc1EG021971 Thecc1EG042592 Thecc1EG000038 Thecc1EG041671 Thecc1EG035808 Thecc1EG005299 Thecc1EG008997
Thecc1EG011913 Thecc1EG005819 Thecc1EG046689 Thecc1EG041844 Thecc1EG035211 Thecc1EG030266 Thecc1EG037123 Thecc1EG022421 Thecc1EG030502 Thecc1EG002492 Thecc1EG011741 Thecc1EG000027 Thecc1EG042691 Thecc1EG022927 Thecc1EG042462 Thecc1EG001466 Thecc1EG021549 Thecc1EG018674 Thecc1EG016681 Thecc1EG033830 Thecc1EG024473 Thecc1EG037636 Thecc1EG031681 Thecc1EG011923 Thecc1EG016079
Thecc1EG041705 Thecc1EG021360 Thecc1EG029081 Thecc1EG004751 Thecc1EG029275 Thecc1EG034771 Thecc1EG010745 Thecc1EG008724 Thecc1EG019751 Thecc1EG030805 Thecc1EG014526 Thecc1EG000908 Thecc1EG038920 Thecc1EG015165 Thecc1EG006543 Thecc1EG028966 Thecc1EG042146 Thecc1EG043707 Thecc1EG027705 Thecc1EG037890 Thecc1EG004505 Thecc1EG026210 Thecc1EG044690 Thecc1EG031888 Thecc1EG043377
Thecc1EG016856 Thecc1EG011917 Thecc1EG042602 Thecc1EG003635 Thecc1EG042892 Thecc1EG038110 Thecc1EG015977 Thecc1EG005149 Thecc1EG014917 Thecc1EG004442 Thecc1EG020783 Thecc1EG012260 Thecc1EG036302 Thecc1EG001422 Thecc1EG037650 Thecc1EG037955 Thecc1EG043617 Thecc1EG036556 Thecc1EG008184 Thecc1EG042382 Thecc1EG041219 Thecc1EG010552 Thecc1EG017497 Thecc1EG004245 Thecc1EG000540
Thecc1EG004665 Thecc1EG011511 Thecc1EG020794 Thecc1EG025081 Thecc1EG029057 Thecc1EG000654 Thecc1EG024926 Thecc1EG034492 Thecc1EG037574 Thecc1EG006601 Thecc1EG006526 Thecc1EG021627 Thecc1EG036793 Thecc1EG029324 Thecc1EG004105 Thecc1EG012207 Thecc1EG001843 Thecc1EG007306 Thecc1EG041287 Thecc1EG046869 Thecc1EG009906 Thecc1EG003029 Thecc1EG012293 Thecc1EG041656 Thecc1EG025037
Thecc1EG017069 Thecc1EG012053 Thecc1EG004492 Thecc1EG004308 Thecc1EG014870 Thecc1EG024536 Thecc1EG005904 Thecc1EG015386 Thecc1EG031943 Thecc1EG033195 Thecc1EG015309 Thecc1EG022924 Thecc1EG022157 Thecc1EG034429 Thecc1EG007350 Thecc1EG001230 Thecc1EG011431 Thecc1EG020271 Thecc1EG028339 Thecc1EG040407 Thecc1EG036999 Thecc1EG027726 Thecc1EG029260 Thecc1EG019699 Thecc1EG040883
Thecc1EG030630 Thecc1EG036777 Thecc1EG019354 Thecc1EG007502 Thecc1EG033787 Thecc1EG002117 Thecc1EG021678 Thecc1EG029797 Thecc1EG029323 Thecc1EG029833 Thecc1EG018746 Thecc1EG031607 Thecc1EG034099 Thecc1EG001050 Thecc1EG015682 Thecc1EG011586 Thecc1EG017732 Thecc1EG005873 Thecc1EG031722 Thecc1EG005591 Thecc1EG005168 Thecc1EG003972 Thecc1EG014567 Thecc1EG033455 Thecc1EG005409
Thecc1EG036365 Thecc1EG024559 Thecc1EG030518 Thecc1EG036344 Thecc1EG021375 Thecc1EG034928 Thecc1EG019582 Thecc1EG011815 Thecc1EG041906 Thecc1EG037786 Thecc1EG017002 Thecc1EG000813 Thecc1EG042251 Thecc1EG006951 Thecc1EG005110 Thecc1EG036468 Thecc1EG016091 Thecc1EG033707 Thecc1EG029425 Thecc1EG004462 Thecc1EG014635 Thecc1EG029780 Thecc1EG031907 Thecc1EG045161 Thecc1EG033034
Thecc1EG034194 Thecc1EG027072 Thecc1EG011138 Thecc1EG024563 Thecc1EG021454 Thecc1EG036837 Thecc1EG000878 Thecc1EG008377 Thecc1EG030246 Thecc1EG034580 Thecc1EG029831 Thecc1EG000107 Thecc1EG003907 Thecc1EG015316 Thecc1EG018835 Thecc1EG042469 Thecc1EG007986 Thecc1EG034578 Thecc1EG030794 Thecc1EG014474 Thecc1EG042171 Thecc1EG010610 Thecc1EG037774 Thecc1EG020973 Thecc1EG038918
Thecc1EG022361 Thecc1EG042994 Thecc1EG029278 Thecc1EG000061 Thecc1EG007140 Thecc1EG037114 Thecc1EG029209 Thecc1EG044345 Thecc1EG021827 Thecc1EG033030 Thecc1EG025164 Thecc1EG016458 Thecc1EG023776 Thecc1EG006428 Thecc1EG041286 Thecc1EG030548 Thecc1EG015585 Thecc1EG014741 Thecc1EG029252 Thecc1EG026568 Thecc1EG026186 Thecc1EG016192 Thecc1EG001042
